Organism: Coprinopsis cinerea okayama7#130. Proteins placed by automatic annotation (unreviewed entries).

Sub-pathway: UDP-alpha-D-glucuronate from UDP-alpha-D-glucose
Step 1 of 1: UDP-glucose 6-dehydrogenase (EC 1.1.1.22). Genes: CC1G_06970 (A8NZW2)
  UDP-alpha-D-glucose + 2 NAD(+) + H2O = UDP-alpha-D-glucuronate + 2 NADH + 3 H(+) [RHEA:23596]

Pathway: UDP-alpha-D-glucuronate biosynthesis (nucleotide-sugar biosynthesis) in Coprinopsis cinerea okayama7#130.
